Folate biosynthesis in Candidatus Atelocyanobacterium thalassa isolate ALOHA

Genome GCF_000025125.1 (Cyanobacteriota); 5 of 9 orthologous groups present.

- FolE, GTP cyclohydrolase I (COG0302; EC 3.5.4.16): UCYN_RS03095 (WP_041487743.1, 217 aa)
- FolB, Dihydroneopterin aldolase (COG1539; EC 4.1.2.25): UCYN_RS01580 (WP_012953745.1, 122 aa)
- FolK, 7,8-dihydro-6-hydroxymethylpterin-pyrophosphokinase (COG0801; EC 2.7.6.3): UCYN_RS04350 (WP_012954295.1, 156 aa)
- FolP, Dihydropteroate synthase (COG0294; EC 2.5.1.15): UCYN_RS02525 (WP_012953933.1, 280 aa), UCYN_RS05525 (WP_012954530.1, 122 aa)
- FolC, Folylpolyglutamate synthase/Dihydrofolate synthase (COG0285; EC 6.3.2.12;EC 6.3.2.17): UCYN_RS01125 (WP_012953653.1, 418 aa)
Not found in this genome: FolE2 (COG1469), NIF3 (COG0327), PhoA (COG1785), FolA (COG0262)
